Pathway: Lysine biosynthesis - Christiangramia sp. OXR-203
KEGG pathway chrn00300
Organism: Christiangramia sp. OXR-203 (Prokaryotes > Bacteria > Bacteroidota > Christiangramia)
Projected from a reference pathway through KEGG orthologs, so not all of it need apply to this organism.
Only part of this genome's gene assignments is listed here.
Class: Metabolism > Amino acid metabolism

Reactions
* L-Aspartate => 4-Phospho-L-aspartate. ATP + L-Aspartate <=> ADP + 4-Phospho-L-aspartate (R00480, EC 2.7.2.4). Catalysed by bifunctional aspartokinase / homoserine dehydrogenase 1: thrA (T8I65_05930).
* (2S,4S)-4-Hydroxy-2,3,4,5-tetrahydrodipicolinate => 2,3,4,5-Tetrahydrodipicolinate. 2,3,4,5-Tetrahydrodipicolinate + NAD+ + H2O <=> (2S,4S)-4-Hydroxy-2,3,4,5-tetrahydrodipicolinate + NADH + H+ (R04198, EC 1.17.1.8). Catalysed by 4-hydroxy-tetrahydrodipicolinate reductase: dapB (T8I65_11155).
* (2S,4S)-4-Hydroxy-2,3,4,5-tetrahydrodipicolinate => 2,3,4,5-Tetrahydrodipicolinate. 2,3,4,5-Tetrahydrodipicolinate + NADP+ + H2O <=> (2S,4S)-4-Hydroxy-2,3,4,5-tetrahydrodipicolinate + NADPH + H+ (R04199, EC 1.17.1.8). Catalysed by 4-hydroxy-tetrahydrodipicolinate reductase: dapB.
* L-Homoserine <=> L-Aspartate 4-semialdehyde. L-Homoserine + NAD+ <=> L-Aspartate 4-semialdehyde + NADH + H+ (R01773, EC 1.1.1.3). Catalysed by bifunctional aspartokinase / homoserine dehydrogenase 1: thrA.
* L-Homoserine <=> L-Aspartate 4-semialdehyde. L-Homoserine + NADP+ <=> L-Aspartate 4-semialdehyde + NADPH + H+ (R01775, EC 1.1.1.3). Catalysed by bifunctional aspartokinase / homoserine dehydrogenase 1: thrA.
